Transport, periplasmatic in Shigella flexneri 5a str M90T (part 3 of 5)
Subsystem of AGORA2 Shigella flexneri 5a str M90T, a genome-scale metabolic model of Shigella flexneri 5a str M90T, version 2.01. It holds 1059 reactions.

- Etravarine Dihydroxylated (M4, M5, M6) [extracellular space] <=> Etravarine Dihydroxylated (M4, M5, M6) [periplasm]. Etravarine Dihydroxylated (M4, M5, M6) diffusion extracellular to periplasm, no gene assigned.
- Dihydroxyvoriconazole Glucuronide [extracellular space] <=> Dihydroxyvoriconazole Glucuronide [periplasm]. Dihydroxyvoriconazole Glucuronide diffusion extracellular to periplasm, no gene assigned.
- Dihydroxyvoriconazole Glucuronide [periplasm] + H+ [periplasm] => Dihydroxyvoriconazole Glucuronide [cytosol] + H+ [cytosol]. Glucuronate transport in via proton symport Dihydroxyvoriconazole Glucuronide, periplasmatic, no gene assigned.
- Dihydroxyvoriconazole [cytosol] => Dihydroxyvoriconazole [periplasm]. beta-glucuronidase reaction product export Dihydroxyvoriconazole, periplasmatic, no gene assigned.
- Dihydroxyvoriconazole [extracellular space] <=> Dihydroxyvoriconazole [periplasm]. Dihydroxyvoriconazole diffusion extracellular to periplasm, no gene assigned.
- 2-deoxy-D-ribose [extracellular space] <=> 2-deoxy-D-ribose [periplasm]. 2-deoxy-D-ribose diffusion extracellular to periplasm, no gene assigned.
- ATP [cytosol] + 2-deoxy-D-ribose [periplasm] + H2O [cytosol] => ADP [cytosol] + 2-deoxy-D-ribose [cytosol] + H+ [cytosol] + phosphate [cytosol]. Deoxyribose transport via ABC system, periplasmatic, no gene assigned.
- Deoxyuridine [extracellular space] <=> Deoxyuridine [periplasm]. Deoxyuridine diffusion extracellular to periplasm, no gene assigned.
- Deoxyuridine [periplasm] + H+ [periplasm] => Deoxyuridine [cytosol] + H+ [cytosol]. deoxyuridine transport in via proton symport, periplasmatic, no gene assigned.
- Dextrorphan O-Glucuronide [extracellular space] <=> Dextrorphan O-Glucuronide [periplasm]. Dextrorphan O-Glucuronide diffusion extracellular to periplasm, no gene assigned.
- Dextrorphan O-Glucuronide [periplasm] + H+ [periplasm] => Dextrorphan O-Glucuronide [cytosol] + H+ [cytosol]. Glucuronate transport in via proton symport Dextrorphan O-Glucuronide, periplasmatic, no gene assigned.
- Dextrorphan [cytosol] => Dextrorphan [periplasm]. beta-glucuronidase reaction product export Dextrorphan, periplasmatic, no gene assigned.
- Dextrorphan [extracellular space] <=> Dextrorphan [periplasm]. Dextrorphan diffusion extracellular to periplasm, no gene assigned.
- Efavirenz Glucuronide [extracellular space] <=> Efavirenz Glucuronide [periplasm]. Efavirenz Glucuronide diffusion extracellular to periplasm, no gene assigned.
- Efavirenz Glucuronide [periplasm] + H+ [periplasm] => Efavirenz Glucuronide [cytosol] + H+ [cytosol]. Glucuronate transport in via proton symport Efavirenz Glucuronide, periplasmatic, no gene assigned.
- Efavirenz [cytosol] => Efavirenz [periplasm]. beta-glucuronidase reaction product export Efavirenz, periplasmatic, no gene assigned.
- Efavirenz [extracellular space] <=> Efavirenz [periplasm]. Efavirenz diffusion extracellular to periplasm, no gene assigned.
- Eltrombopag Glucuronide (M2) [extracellular space] <=> Eltrombopag Glucuronide (M2) [periplasm]. Eltrombopag Glucuronide (M2) diffusion extracellular to periplasm, no gene assigned.
- Eltrombopag Glucuronide (M2) [periplasm] + H+ [periplasm] => Eltrombopag Glucuronide (M2) [cytosol] + H+ [cytosol]. Glucuronate transport in via proton symport Eltrombopag Glucuronide (M2), periplasmatic, no gene assigned.
- Eltrombopag M3 (Glucuronide Conjugate) [extracellular space] <=> Eltrombopag M3 (Glucuronide Conjugate) [periplasm]. Eltrombopag M3 (Glucuronide Conjugate) diffusion extracellular to periplasm, no gene assigned.
- Eltrombopag M3 (Glucuronide Conjugate) [periplasm] + H+ [periplasm] => Eltrombopag M3 (Glucuronide Conjugate) [cytosol] + H+ [cytosol]. Glucuronate transport in via proton symport Eltrombopag M3 (Glucuronide Conjugate), periplasmatic, no gene assigned.
- Eltrombopag M4 (Glucuronide Conjugate) [extracellular space] <=> Eltrombopag M4 (Glucuronide Conjugate) [periplasm]. Eltrombopag M4 (Glucuronide Conjugate) diffusion extracellular to periplasm, no gene assigned.
- Eltrombopag M4 (Glucuronide Conjugate) [periplasm] + H+ [periplasm] => Eltrombopag M4 (Glucuronide Conjugate) [cytosol] + H+ [cytosol]. Glucuronate transport in via proton symport Eltrombopag M4 (Glucuronide Conjugate), periplasmatic, no gene assigned.
- Eltrombopag [cytosol] => Eltrombopag [periplasm]. beta-glucuronidase reaction product export Eltrombopag, periplasmatic, no gene assigned.
- Eltrombopag [extracellular space] <=> Eltrombopag [periplasm]. Eltrombopag diffusion extracellular to periplasm, no gene assigned.
- 17beta-estradiol 3-glucosiduronic acid [extracellular space] <=> 17beta-estradiol 3-glucosiduronic acid [periplasm]. 17beta-estradiol 3-glucosiduronic acid diffusion extracellular to periplasm, no gene assigned.
- 17beta-estradiol 3-glucosiduronic acid [periplasm] + H+ [periplasm] => 17beta-estradiol 3-glucosiduronic acid [cytosol] + H+ [cytosol]. Glucuronate transport in via proton symport estradiol-17-glucuronide, periplasmatic, no gene assigned.
- Estradiol c [cytosol] => Estradiol c [periplasm]. beta-glucuronidase reaction product export estradiol, periplasmatic, no gene assigned.
- Estradiol c [extracellular space] <=> Estradiol c [periplasm]. estradiol diffusion extracellular to periplasm, no gene assigned.
- 16-Glucuronide-estriol [extracellular space] <=> 16-Glucuronide-estriol [periplasm]. 16-Glucuronide-estriol diffusion extracellular to periplasm, no gene assigned.
- 16-Glucuronide-estriol [periplasm] + H+ [periplasm] => 16-Glucuronide-estriol [cytosol] + H+ [cytosol]. Glucuronate transport in via proton symport estriol-16-glucuronide, periplasmatic, no gene assigned.
- Estriol c [cytosol] => Estriol c [periplasm]. beta-glucuronidase reaction product export estriol, periplasmatic, no gene assigned.
- Estriol c [extracellular space] <=> Estriol c [periplasm]. estriol diffusion extracellular to periplasm, no gene assigned.
- estrone 3-glucosiduronic acid [extracellular space] <=> estrone 3-glucosiduronic acid [periplasm]. estrone 3-glucosiduronic acid diffusion extracellular to periplasm, no gene assigned.
- estrone 3-glucosiduronic acid [periplasm] + H+ [periplasm] => estrone 3-glucosiduronic acid [cytosol] + H+ [cytosol]. Glucuronate transport in via proton symport Estrone-3-glucuronide, periplasmatic, no gene assigned.
- Estrone cytosol [extracellular space] <=> Estrone cytosol [periplasm]. estrone diffusion extracellular to periplasm, no gene assigned.
- Estrone cytosol [cytosol] => Estrone cytosol [periplasm]. beta-glucuronidase reaction product export estrone, periplasmatic, no gene assigned.
- ethanesulfonate [extracellular space] <=> ethanesulfonate [periplasm]. ethanesulfonate diffusion extracellular to periplasm, no gene assigned.
- ATP [cytosol] + ethanesulfonate [periplasm] + H2O [cytosol] => ADP [cytosol] + ethanesulfonate [cytosol] + H+ [cytosol] + phosphate [cytosol]. ethanesulfonate transport via ABC system, periplasmatic, no gene assigned.
- Ethanol [extracellular space] <=> Ethanol [periplasm]. ethanol diffusion extracellular to periplasm, no gene assigned.
- Ethanol [periplasm] + H+ [periplasm] <=> Ethanol [cytosol] + H+ [cytosol]. ethanol reversible transport via proton symport, periplasmatic, no gene assigned.
- Ezetimibe Glucuronide [extracellular space] <=> Ezetimibe Glucuronide [periplasm]. Ezetimibe Glucuronide diffusion extracellular to periplasm, no gene assigned.
- Ezetimibe Glucuronide [periplasm] + H+ [periplasm] => Ezetimibe Glucuronide [cytosol] + H+ [cytosol]. Glucuronate transport in via proton symport Ezetimibe Glucuronide, periplasmatic, no gene assigned.
- Ezetimibe [cytosol] => Ezetimibe [periplasm]. beta-glucuronidase reaction product export Ezetimibe, periplasmatic, no gene assigned.
- Ezetimibe [extracellular space] <=> Ezetimibe [periplasm]. Ezetimibe diffusion extracellular to periplasm, no gene assigned.
- Fe2+ [extracellular space] <=> Fe2+ [periplasm]. Fe2+ diffusion extracellular to periplasm, no gene assigned.
- ATP [cytosol] + Fe2+ [periplasm] + H2O [cytosol] => ADP [cytosol] + Fe2+ [cytosol] + H+ [cytosol] + phosphate [cytosol]. iron (II) transport via ABC system, periplasmatic, no gene assigned.
- Fe3+ [extracellular space] <=> Fe3+ [periplasm]. Fe3+ diffusion extracellular to periplasm, no gene assigned.
- ATP [cytosol] + Fe3+ [periplasm] + H2O [cytosol] => ADP [cytosol] + Fe3+ [cytosol] + H+ [cytosol] + phosphate [cytosol]. iron (III) transport via ABC system, periplasmatic (EC 3.6.3.30), no gene assigned.
- Fe3+ [periplasm] => Fe3+ [cytosol]. iron III transport, periplasmatic, no gene assigned.
- Ferrichrome [extracellular space] <=> Ferrichrome [periplasm]. Ferrichrome diffusion extracellular to periplasm, no gene assigned.
- ATP [cytosol] + Ferrichrome [periplasm] + H2O [cytosol] => ADP [cytosol] + Ferrichrome [cytosol] + H+ [cytosol] + phosphate [cytosol]. Ferrichrome transport via ABC module, periplasmatic (EC 3.6.3.34), no gene assigned.
- Formate [extracellular space] <=> Formate [periplasm]. Formate diffusion extracellular to periplasm, no gene assigned.
- Formate [periplasm] + H+ [periplasm] <=> Formate [cytosol] + H+ [cytosol]. formate transport in via proton symport, periplasmatic, no gene assigned.
- D-Fructose [extracellular space] <=> D-Fructose [periplasm]. D-Fructose diffusion extracellular to periplasm, no gene assigned.
- D-Fructose [periplasm] + Phosphoenolpyruvate [cytosol] => D-Fructose 1-phosphate [cytosol] + Pyruvate [cytosol]. D-fructose transport via PEP:Pyr PTS, periplasmatic, no gene assigned.
- L-Fucose 1-phosphate [extracellular space] <=> L-Fucose 1-phosphate [periplasm]. L-Fucose 1-phosphate diffusion extracellular to periplasm, no gene assigned.
- L-Fucose 1-phosphate [periplasm] + 2 phosphate [cytosol] <=> L-Fucose 1-phosphate [cytosol] + 2 phosphate [periplasm]. Fucose 1-phosphate transport via phosphate antiport, periplasmatic, no gene assigned.
- Fumarate [extracellular space] <=> Fumarate [periplasm]. Fumarate diffusion extracellular to periplasm, no gene assigned.
- Fumarate [periplasm] + 2 H+ [periplasm] => Fumarate [cytosol] + 2 H+ [cytosol]. Fumarate transport via proton symport (2 H), periplasmatic, no gene assigned.
- Fumarate [cytosol] <=> Fumarate [periplasm]. Fumarate transport via diffusion, periplasmatic, no gene assigned.
- fluvstatin-glucuronide [extracellular space] <=> fluvstatin-glucuronide [periplasm]. fluvstatin-glucuronide diffusion extracellular to periplasm, no gene assigned.
- fluvstatin-glucuronide [periplasm] + H+ [periplasm] => fluvstatin-glucuronide [cytosol] + H+ [cytosol]. Glucuronate transport in via proton symport fluvstatin-glucuronide, periplasmatic, no gene assigned.
- des-isopropyl-dihydro-fluvastatin-tetranor-glucuronide [extracellular space] <=> des-isopropyl-dihydro-fluvastatin-tetranor-glucuronide [periplasm]. des-isopropyl-dihydro-fluvastatin-tetranor-glucuronide diffusion extracellular to periplasm, no gene assigned.
- des-isopropyl-dihydro-fluvastatin-tetranor-glucuronide [periplasm] + H+ [periplasm] => des-isopropyl-dihydro-fluvastatin-tetranor-glucuronide [cytosol] + H+ [cytosol]. Glucuronate transport in via proton symport des-isopropyl-dihydro-fluvastatin-tetranor-glucuronide, periplasmatic, no gene assigned.
- des-isopropyl-dihydro-fluvastatin-tetranor [cytosol] => des-isopropyl-dihydro-fluvastatin-tetranor [periplasm]. beta-glucuronidase reaction product export des-isopropyl-dihydro-fluvastatin-tetranor, periplasmatic, no gene assigned.
- des-isopropyl-dihydro-fluvastatin-tetranor [extracellular space] <=> des-isopropyl-dihydro-fluvastatin-tetranor [periplasm]. des-isopropyl-dihydro-fluvastatin-tetranor diffusion extracellular to periplasm, no gene assigned.
- fluvastatin [cytosol] => fluvastatin [periplasm]. beta-glucuronidase reaction product export fluvastatin, periplasmatic, no gene assigned.
- fluvastatin [extracellular space] <=> fluvastatin [periplasm]. fluvastatin diffusion extracellular to periplasm, no gene assigned.
- D-Glucose 6-phosphate [extracellular space] <=> D-Glucose 6-phosphate [periplasm]. D-Glucose 6-phosphate diffusion extracellular to periplasm, no gene assigned.
- D-Glucose 6-phosphate [periplasm] + 2 phosphate [cytosol] => D-Glucose 6-phosphate [cytosol] + 2 phosphate [periplasm]. Glucose-6-phosphate transport via phosphate antiport, periplasmatic, no gene assigned.
- D-Galactonate [extracellular space] <=> D-Galactonate [periplasm]. D-Galactonate diffusion extracellular to periplasm, no gene assigned.
- D-Galactonate [periplasm] + H+ [periplasm] <=> D-Galactonate [cytosol] + H+ [cytosol]. D-galactonate transport via proton symport, reversible, periplasmatic, no gene assigned.
- D-Galactarate [extracellular space] <=> D-Galactarate [periplasm]. D-Galactarate diffusion extracellular to periplasm, no gene assigned.
- D-Galactarate [periplasm] + H+ [periplasm] <=> D-Galactarate [cytosol] + H+ [cytosol]. galactarate transport in via proton symport, periplasmatic, no gene assigned.
- galactitol [extracellular space] <=> galactitol [periplasm]. galactitol diffusion extracellular to periplasm, no gene assigned.
- galactitol [periplasm] + Phosphoenolpyruvate [cytosol] => Galactitol 1-phosphate [cytosol] + Pyruvate [cytosol]. Galactitol transport via PEP:Pyr PTS, periplasmatic, no gene assigned.
- D-Galacturonate [cytosol] + H+ [cytosol] <=> D-Galacturonate [periplasm] + H+ [periplasm]. galacturonate transport in via proton symport, periplasmatic, no gene assigned.
- D-Galacturonate [extracellular space] <=> D-Galacturonate [periplasm]. D-Galacturonate diffusion extracellular to periplasm, no gene assigned.
- D-Galactose [extracellular space] <=> D-Galactose [periplasm]. D-Galactose diffusion extracellular to periplasm, no gene assigned.
- ATP [cytosol] + D-Galactose [periplasm] + H2O [cytosol] => ADP [cytosol] + D-Galactose [cytosol] + H+ [cytosol] + phosphate [cytosol]. D-galactose transport via ABC system, periplasmatic (EC 3.6.3.17), no gene assigned.
- D-Galactose [periplasm] + 2 H+ [periplasm] <=> D-Galactose [cytosol] + 2 H+ [cytosol]. D-Galactose Transport via Proton Symport, periplasmatic, no gene assigned.
- D-Glucosamine [extracellular space] <=> D-Glucosamine [periplasm]. D-Glucosamine diffusion extracellular to periplasm, no gene assigned.
- D-Glucosamine [periplasm] + Phosphoenolpyruvate [cytosol] => D-Glucosamine 6-phosphate [cytosol] + Pyruvate [cytosol]. D-glucosamine transport via PEP:Pyr PTS, periplasmatic, no gene assigned.
- gamma-butyrobetaine [cytosol] => gamma-butyrobetaine [periplasm]. gamma-butyrobetaine transport, periplasmatic, no gene assigned.
- glucuronide-conjugate of 3-methoxy-acetaminophen [extracellular space] <=> glucuronide-conjugate of 3-methoxy-acetaminophen [periplasm]. glucuronide-conjugate of 3-methoxy-acetaminophen diffusion extracellular to periplasm, no gene assigned.
- glucuronide-conjugate of 3-methoxy-acetaminophen [periplasm] + H+ [periplasm] => glucuronide-conjugate of 3-methoxy-acetaminophen [cytosol] + H+ [cytosol]. Glucuronate transport in via proton symport glucuronide-conjugate of 3-methoxy-acetaminophen, periplasmatic, no gene assigned.
- D-gluconate [extracellular space] <=> D-gluconate [periplasm]. D-gluconate diffusion extracellular to periplasm, no gene assigned.
- D-gluconate [periplasm] + H+ [periplasm] <=> D-gluconate [cytosol] + H+ [cytosol]. D-gluconate transport via proton symport, reversible, periplasmatic, no gene assigned.
- D-glucarate(2-) [extracellular space] <=> D-glucarate(2-) [periplasm]. D-glucarate(2-) diffusion extracellular to periplasm, no gene assigned.
- D-glucarate(2-) [periplasm] + H+ [periplasm] <=> D-glucarate(2-) [cytosol] + H+ [cytosol]. glucarate transport in via proton symport, periplasmatic, no gene assigned.
- D-glucuronate [extracellular space] <=> D-glucuronate [periplasm]. D-glucuronate diffusion extracellular to periplasm, no gene assigned.
- D-glucuronate [periplasm] + H+ [periplasm] <=> D-glucuronate [cytosol] + H+ [cytosol]. glucuronate transport in via proton symport, periplasmatic, no gene assigned.
- D-glucose [extracellular space] <=> D-glucose [periplasm]. D-glucose diffusion extracellular to periplasm, no gene assigned.
- ATP [cytosol] + D-glucose [periplasm] + H2O [cytosol] => ADP [cytosol] + D-glucose [cytosol] + H+ [cytosol] + phosphate [cytosol]. D-glucose transport via ABC system, periplasmatic (EC 3.6.3.17), no gene assigned.
- D-glucose [periplasm] + Phosphoenolpyruvate [cytosol] => D-Glucose 6-phosphate [cytosol] + Pyruvate [cytosol]. D-glucose transport via PEP:Pyr PTS, periplasmatic, no gene assigned.
- L-glutamine [extracellular space] <=> L-glutamine [periplasm]. L-glutamine diffusion extracellular to periplasm, no gene assigned.
- ATP [cytosol] + L-glutamine [periplasm] + H2O [cytosol] => ADP [cytosol] + L-glutamine [cytosol] + H+ [cytosol] + phosphate [cytosol]. L-glutamine transport via ABC system, periplasmatic (EC 3.6.3.21), no gene assigned.
- Galantamine Glucuronide [extracellular space] <=> Galantamine Glucuronide [periplasm]. Galantamine Glucuronide diffusion extracellular to periplasm, no gene assigned.
- Galantamine Glucuronide [periplasm] + H+ [periplasm] => Galantamine Glucuronide [cytosol] + H+ [cytosol]. Glucuronate transport in via proton symport Galantamine Glucuronide, periplasmatic, no gene assigned.
- Galantamine [cytosol] => Galantamine [periplasm]. beta-glucuronidase reaction product export Galantamine, periplasmatic, no gene assigned.
- Galantamine [extracellular space] <=> Galantamine [periplasm]. Galantamine diffusion extracellular to periplasm, no gene assigned.
- L-glutamate [extracellular space] <=> L-glutamate [periplasm]. L-glutamate diffusion extracellular to periplasm, no gene assigned.
- ATP [cytosol] + L-glutamate [periplasm] + H2O [cytosol] => ADP [cytosol] + L-glutamate [cytosol] + H+ [cytosol] + phosphate [cytosol]. L-glutamate transport via ABC system, periplasmatic (EC 3.6.3.21), no gene assigned.
- L-glutamate [periplasm] + H+ [periplasm] => L-glutamate [cytosol] + H+ [cytosol]. L-glutamate transport in via proton symport, periplasmatic, no gene assigned.
- L-glutamate [periplasm] + Sodium [periplasm] => L-glutamate [cytosol] + Sodium [cytosol]. Major Facilitator (Mfs) Tcdb:2.A.18.6.3, periplasmatic, no gene assigned.
- Glycyl-L-asparagine [extracellular space] <=> Glycyl-L-asparagine [periplasm]. Glycyl-L-asparagine diffusion extracellular to periplasm, no gene assigned.
- ATP [cytosol] + Glycyl-L-asparagine [periplasm] + H2O [cytosol] => ADP [cytosol] + Glycyl-L-asparagine [cytosol] + H+ [cytosol] + phosphate [cytosol]. Glycyl-L-asparagine transport via ABC system, periplasmatic, no gene assigned.
- Glycyl-L-aspartate [extracellular space] <=> Glycyl-L-aspartate [periplasm]. Glycyl-L-aspartate diffusion extracellular to periplasm, no gene assigned.
- ATP [cytosol] + Glycyl-L-aspartate [periplasm] + H2O [cytosol] => ADP [cytosol] + Glycyl-L-aspartate [cytosol] + H+ [cytosol] + phosphate [cytosol]. Glycyl-L-aspartate transport via ABC system, periplasmatic, no gene assigned.
- glycine betaine [extracellular space] <=> glycine betaine [periplasm]. glycine betaine diffusion extracellular to periplasm, no gene assigned.
- ATP [cytosol] + glycine betaine [periplasm] + H2O [cytosol] => ADP [cytosol] + glycine betaine [cytosol] + H+ [cytosol] + phosphate [cytosol]. Glycine betaine transport via ABC system, periplasmatic, no gene assigned.
- Glycerol 3-phosphate [extracellular space] <=> Glycerol 3-phosphate [periplasm]. Glycerol 3-phosphate diffusion extracellular to periplasm, no gene assigned.
- ATP [cytosol] + Glycerol 3-phosphate [periplasm] + H2O [cytosol] => ADP [cytosol] + Glycerol 3-phosphate [cytosol] + H+ [cytosol] + phosphate [cytosol]. sn-Glycerol 3-phosphate transport via ABC system, periplasmatic (EC 3.6.3.20), no gene assigned.
- Glycerol 3-phosphate [periplasm] + H+ [periplasm] => Glycerol 3-phosphate [cytosol] + H+ [cytosol]. glycerol-3-phosphate transport in via proton symport irreversible, periplasmatic, no gene assigned.
- glycolate [extracellular space] <=> glycolate [periplasm]. glycolate diffusion extracellular to periplasm, no gene assigned.
- glycolate [periplasm] + H+ [periplasm] <=> glycolate [cytosol] + H+ [cytosol]. glycolate transport via proton symport, reversible, periplasmatic, no gene assigned.
- Gly-Cys [extracellular space] <=> Gly-Cys [periplasm]. Gly-Cys diffusion extracellular to periplasm, no gene assigned.
- ATP [cytosol] + Gly-Cys [periplasm] + H2O [cytosol] => ADP [cytosol] + Gly-Cys [cytosol] + H+ [cytosol] + phosphate [cytosol]. Gly-Cys ABC transporter, periplasmatic, no gene assigned.
- Glycerol [extracellular space] <=> Glycerol [periplasm]. Glycerol diffusion extracellular to periplasm, no gene assigned.
- Glycerol [cytosol] <=> Glycerol [periplasm]. Glycerol Transport via Channel, periplasmatic, no gene assigned.
- Glycyl-L-glutamine [extracellular space] <=> Glycyl-L-glutamine [periplasm]. Glycyl-L-glutamine diffusion extracellular to periplasm, no gene assigned.
- ATP [cytosol] + Glycyl-L-glutamine [periplasm] + H2O [cytosol] => ADP [cytosol] + Glycyl-L-glutamine [cytosol] + H+ [cytosol] + phosphate [cytosol]. Glycyl-L-glutamine transport via ABC system, periplasmatic, no gene assigned.
- Glycyl-L-glutamate [extracellular space] <=> Glycyl-L-glutamate [periplasm]. Glycyl-L-glutamate diffusion extracellular to periplasm, no gene assigned.
- ATP [cytosol] + Glycyl-L-glutamate [periplasm] + H2O [cytosol] => ADP [cytosol] + Glycyl-L-glutamate [cytosol] + H+ [cytosol] + phosphate [cytosol]. Glycyl-L-glutamate transport via ABC system, periplasmatic, no gene assigned.
- Glycylleucine [extracellular space] <=> Glycylleucine [periplasm]. Glycylleucine diffusion extracellular to periplasm, no gene assigned.
- Glycylleucine [periplasm] + H+ [periplasm] => Glycylleucine [cytosol] + H+ [cytosol]. Transport of Glycylleucine by the Apical Pept1 Amino Acid Transporters, periplasmatic, no gene assigned.
- Glycyl-L-methionine [extracellular space] <=> Glycyl-L-methionine [periplasm]. Glycyl-L-methionine diffusion extracellular to periplasm, no gene assigned.
- ATP [cytosol] + Glycyl-L-methionine [periplasm] + H2O [cytosol] => ADP [cytosol] + Glycyl-L-methionine [cytosol] + H+ [cytosol] + phosphate [cytosol]. Glycyl-L-methionine transport via ABC system, periplasmatic, no gene assigned.
- Glycylphenylalanine [extracellular space] <=> Glycylphenylalanine [periplasm]. Glycylphenylalanine diffusion extracellular to periplasm, no gene assigned.
- ATP [cytosol] + Glycylphenylalanine [periplasm] + H2O [cytosol] => ADP [cytosol] + Glycylphenylalanine [cytosol] + H+ [cytosol] + phosphate [cytosol]. Glycyl-L-phenylalanine transport via ABC system, periplasmatic, no gene assigned.
- Glycylproline [extracellular space] <=> Glycylproline [periplasm]. Glycylproline diffusion extracellular to periplasm, no gene assigned.
- ATP [cytosol] + Glycylproline [periplasm] + H2O [cytosol] => ADP [cytosol] + Glycylproline [cytosol] + H+ [cytosol] + phosphate [cytosol]. Glycyl-L-proline transport via ABC system, periplasmatic, no gene assigned.
- Glycyl-L-tyrosine [extracellular space] <=> Glycyl-L-tyrosine [periplasm]. Glycyl-L-tyrosine diffusion extracellular to periplasm, no gene assigned.
- ATP [cytosol] + Glycyl-L-tyrosine [periplasm] + H2O [cytosol] => ADP [cytosol] + Glycyl-L-tyrosine [cytosol] + H+ [cytosol] + phosphate [cytosol]. Glycyl-L-tyrosine transport via ABC system, periplasmatic, no gene assigned.
- Glycine [extracellular space] <=> Glycine [periplasm]. Glycine diffusion extracellular to periplasm, no gene assigned.
- Glycine [periplasm] + H+ [periplasm] <=> Glycine [cytosol] + H+ [cytosol]. Glycine Reversible Transport via Proton Symport, periplasmatic, no gene assigned.
- Gemfibrozil 1-O-Beta-Glucuronide [extracellular space] <=> Gemfibrozil 1-O-Beta-Glucuronide [periplasm]. Gemfibrozil 1-O-Beta-Glucuronide diffusion extracellular to periplasm, no gene assigned.
- Gemfibrozil 1-O-Beta-Glucuronide [periplasm] + H+ [periplasm] => Gemfibrozil 1-O-Beta-Glucuronide [cytosol] + H+ [cytosol]. Glucuronate transport in via proton symport Gemfibrozil 1-O-Beta-Glucuronide, periplasmatic, no gene assigned.
- M3 Glucuronide [extracellular space] <=> M3 Glucuronide [periplasm]. M3 Glucuronide diffusion extracellular to periplasm, no gene assigned.
- M3 Glucuronide [periplasm] + H+ [periplasm] => M3 Glucuronide [cytosol] + H+ [cytosol]. Glucuronate transport in via proton symport M3 Glucuronide, periplasmatic, no gene assigned.
- Gemfibrozil M3 (Benzoic Acid Metabolite) [cytosol] => Gemfibrozil M3 (Benzoic Acid Metabolite) [periplasm]. beta-glucuronidase reaction product export Gemfibrozil M3 (Benzoic Acid Metabolite), periplasmatic, no gene assigned.
- Gemfibrozil M3 (Benzoic Acid Metabolite) [extracellular space] <=> Gemfibrozil M3 (Benzoic Acid Metabolite) [periplasm]. Gemfibrozil M3 (Benzoic Acid Metabolite) diffusion extracellular to periplasm, no gene assigned.
- M2 Glucuronide [extracellular space] <=> M2 Glucuronide [periplasm]. M2 Glucuronide diffusion extracellular to periplasm, no gene assigned.
- M2 Glucuronide [periplasm] + H+ [periplasm] => M2 Glucuronide [cytosol] + H+ [cytosol]. Glucuronate transport in via proton symport M2 Glucuronide, periplasmatic, no gene assigned.
- Gemfibrozil M2 (Benzyl Alcohol Metabolite) [cytosol] => Gemfibrozil M2 (Benzyl Alcohol Metabolite) [periplasm]. beta-glucuronidase reaction product export Gemfibrozil M2 (Benzyl Alcohol Metabolite), periplasmatic, no gene assigned.
- Gemfibrozil M2 (Benzyl Alcohol Metabolite) [extracellular space] <=> Gemfibrozil M2 (Benzyl Alcohol Metabolite) [periplasm]. Gemfibrozil M2 (Benzyl Alcohol Metabolite) diffusion extracellular to periplasm, no gene assigned.
- M1 Glucuronide [extracellular space] <=> M1 Glucuronide [periplasm]. M1 Glucuronide diffusion extracellular to periplasm, no gene assigned.
- M1 Glucuronide [periplasm] + H+ [periplasm] => M1 Glucuronide [cytosol] + H+ [cytosol]. Glucuronate transport in via proton symport M1 Glucuronide, periplasmatic, no gene assigned.
- Gemfibrozil M1 (4-Ring Hydroxylated Metabolite) [cytosol] => Gemfibrozil M1 (4-Ring Hydroxylated Metabolite) [periplasm]. beta-glucuronidase reaction product export Gemfibrozil M1 (4-Ring Hydroxylated Metabolite), periplasmatic, no gene assigned.
- Gemfibrozil M1 (4-Ring Hydroxylated Metabolite) [extracellular space] <=> Gemfibrozil M1 (4-Ring Hydroxylated Metabolite) [periplasm]. Gemfibrozil M1 (4-Ring Hydroxylated Metabolite) diffusion extracellular to periplasm, no gene assigned.
- Gemfibrozil [cytosol] => Gemfibrozil [periplasm]. beta-glucuronidase reaction product export Gemfibrozil, periplasmatic, no gene assigned.
- Gemfibrozil [extracellular space] <=> Gemfibrozil [periplasm]. Gemfibrozil diffusion extracellular to periplasm, no gene assigned.
- Guanosine [extracellular space] <=> Guanosine [periplasm]. Guanosine diffusion extracellular to periplasm, no gene assigned.
- Guanosine [periplasm] + H+ [periplasm] <=> Guanosine [cytosol] + H+ [cytosol]. Guanosine Transport in via Proton Symport Reversible, periplasmatic, no gene assigned.
- glucuronide-thiomethyl-acetaminophen conjugate [extracellular space] <=> glucuronide-thiomethyl-acetaminophen conjugate [periplasm]. glucuronide-thiomethyl-acetaminophen conjugate diffusion extracellular to periplasm, no gene assigned.
- glucuronide-thiomethyl-acetaminophen conjugate [periplasm] + H+ [periplasm] => glucuronide-thiomethyl-acetaminophen conjugate [cytosol] + H+ [cytosol]. Glucuronate transport in via proton symport glucuronide-thiomethyl-acetaminophen conjugate, periplasmatic, no gene assigned.
- H2O [extracellular space] <=> H2O [periplasm]. Water diffusion extracellular to periplasm, no gene assigned.
- H2O [periplasm] <=> H2O [cytosol]. H2O Transport via Diffusion, periplasmatic, no gene assigned.
- Hexadecanoate (n-C16:0) [extracellular space] <=> Hexadecanoate (n-C16:0) [periplasm]. Hexadecanoate (n-C16:0) diffusion extracellular to periplasm, no gene assigned.
- H+ [periplasm] + Hexadecanoate (n-C16:0) [periplasm] => H+ [cytosol] + Hexadecanoate (n-C16:0) [cytosol]. Hexadecanoate transport via proton symport, periplasmatic, no gene assigned.
- hexanesulfonate [extracellular space] <=> hexanesulfonate [periplasm]. hexanesulfonate diffusion extracellular to periplasm, no gene assigned.
- ATP [cytosol] + H2O [cytosol] + hexanesulfonate [periplasm] => ADP [cytosol] + H+ [cytosol] + hexanesulfonate [cytosol] + phosphate [cytosol]. hexanesulfonate transport via ABC system, periplasmatic, no gene assigned.
- ATP [cytosol] + H2O [cytosol] + Hg2+ [cytosol] => ADP [cytosol] + H+ [cytosol] + Hg2+ [periplasm] + phosphate [cytosol]. Mercury (Hg+2) ABC transporter, periplasmatic, no gene assigned.
- Hg2+ [extracellular space] <=> Hg2+ [periplasm]. Hg2+ diffusion extracellular to periplasm, no gene assigned.
- L-histidine [extracellular space] <=> L-histidine [periplasm]. L-histidine diffusion extracellular to periplasm, no gene assigned.
- L-histidine [cytosol] <=> L-histidine [periplasm]. Transport of L-Histidine by Y+ Transporter, periplasmatic, no gene assigned.
- ATP [cytosol] + H2O [cytosol] + L-histidine [periplasm] => ADP [cytosol] + H+ [cytosol] + L-histidine [cytosol] + phosphate [cytosol]. L-histidine transport via ABC system, periplasmatic (EC 3.6.3.21), no gene assigned.
- Hesperetin 3,7-Diglucuronide [extracellular space] <=> Hesperetin 3,7-Diglucuronide [periplasm]. Hesperetin 3,7-Diglucuronide diffusion extracellular to periplasm, no gene assigned.
- H+ [periplasm] + Hesperetin 3,7-Diglucuronide [periplasm] => H+ [cytosol] + Hesperetin 3,7-Diglucuronide [cytosol]. Glucuronate transport in via proton symport Hesperetin 3 7-Diglucuronide, periplasmatic, no gene assigned.
- Hesperetin 3-O-Glucuronide 7-Sulfate [extracellular space] <=> Hesperetin 3-O-Glucuronide 7-Sulfate [periplasm]. Hesperetin 3-O-Glucuronide 7-Sulfate diffusion extracellular to periplasm, no gene assigned.
- H+ [periplasm] + Hesperetin 3-O-Glucuronide 7-Sulfate [periplasm] => H+ [cytosol] + Hesperetin 3-O-Glucuronide 7-Sulfate [cytosol]. Glucuronate transport in via proton symport Hesperetin 3-O-Glucuronide 7-Sulfate, periplasmatic, no gene assigned.
- Hesperetin 3-O-Glucuronide (Aglycone Of Hesperidin) [extracellular space] <=> Hesperetin 3-O-Glucuronide (Aglycone Of Hesperidin) [periplasm]. Hesperetin 3-O-Glucuronide (Aglycone Of Hesperidin) diffusion extracellular to periplasm, no gene assigned.
- H+ [periplasm] + Hesperetin 3-O-Glucuronide (Aglycone Of Hesperidin) [periplasm] => H+ [cytosol] + Hesperetin 3-O-Glucuronide (Aglycone Of Hesperidin) [cytosol]. Glucuronate transport in via proton symport Hesperetin 3-O-Glucuronide (Aglycone Of Hesperidin), periplasmatic, no gene assigned.
- Hesperetin 3-O-Glucuronide (Aglycone Of Hesperidin) [cytosol] => Hesperetin 3-O-Glucuronide (Aglycone Of Hesperidin) [periplasm]. beta-glucuronidase reaction product export Hesperetin 3-O-Glucuronide (Aglycone Of Hesperidin), periplasmatic, no gene assigned.
- Hesperetin 3-O-Sulfate [cytosol] => Hesperetin 3-O-Sulfate [periplasm]. beta-glucuronidase reaction product export Hesperetin 3-O-Sulfate, periplasmatic, no gene assigned.
- Hesperetin 3-O-Sulfate [extracellular space] <=> Hesperetin 3-O-Sulfate [periplasm]. Hesperetin 3-O-Sulfate diffusion extracellular to periplasm, no gene assigned.
- Hesperetin 7-O-Glucuronide 3-Sulfate [extracellular space] <=> Hesperetin 7-O-Glucuronide 3-Sulfate [periplasm]. Hesperetin 7-O-Glucuronide 3-Sulfate diffusion extracellular to periplasm, no gene assigned.
- H+ [periplasm] + Hesperetin 7-O-Glucuronide 3-Sulfate [periplasm] => H+ [cytosol] + Hesperetin 7-O-Glucuronide 3-Sulfate [cytosol]. Glucuronate transport in via proton symport Hesperetin 7-O-Glucuronide 3-Sulfate, periplasmatic, no gene assigned.
- Hesperetin 7-O-Glucuronide (Aglycone Of Hesperidin) [extracellular space] <=> Hesperetin 7-O-Glucuronide (Aglycone Of Hesperidin) [periplasm]. Hesperetin 7-O-Glucuronide (Aglycone Of Hesperidin) diffusion extracellular to periplasm, no gene assigned.
- H+ [periplasm] + Hesperetin 7-O-Glucuronide (Aglycone Of Hesperidin) [periplasm] => H+ [cytosol] + Hesperetin 7-O-Glucuronide (Aglycone Of Hesperidin) [cytosol]. Glucuronate transport in via proton symport Hesperetin 7-O-Glucuronide (Aglycone Of Hesperidin), periplasmatic, no gene assigned.
- Hesperetin 7-O-Glucuronide (Aglycone Of Hesperidin) [cytosol] => Hesperetin 7-O-Glucuronide (Aglycone Of Hesperidin) [periplasm]. beta-glucuronidase reaction product export Hesperetin 7-O-Glucuronide (Aglycone Of Hesperidin), periplasmatic, no gene assigned.
- Hesperetin 7-O-Sulfate [cytosol] => Hesperetin 7-O-Sulfate [periplasm]. beta-glucuronidase reaction product export Hesperetin 7-O-Sulfate, periplasmatic, no gene assigned.
- Hesperetin 7-O-Sulfate [extracellular space] <=> Hesperetin 7-O-Sulfate [periplasm]. Hesperetin 7-O-Sulfate diffusion extracellular to periplasm, no gene assigned.
- Hesperetin [cytosol] => Hesperetin [periplasm]. beta-glucuronidase reaction product export Hesperetin, periplasmatic, no gene assigned.
- Hesperetin [extracellular space] <=> Hesperetin [periplasm]. Hesperetin diffusion extracellular to periplasm, no gene assigned.
- Hypoxanthine [extracellular space] <=> Hypoxanthine [periplasm]. Hypoxanthine diffusion extracellular to periplasm, no gene assigned.
- Hypoxanthine [periplasm] => Hypoxanthine [cytosol]. Hypoxanthine transport irreversible, periplasmatic, no gene assigned.
- H+ [extracellular space] <=> H+ [periplasm]. proton diffusion extracellular to periplasm, no gene assigned.
- ibuprofen acyl glucuronide [extracellular space] <=> ibuprofen acyl glucuronide [periplasm]. ibuprofen acyl glucuronide diffusion extracellular to periplasm, no gene assigned.
- H+ [periplasm] + ibuprofen acyl glucuronide [periplasm] => H+ [cytosol] + ibuprofen acyl glucuronide [cytosol]. Glucuronate transport in via proton symport ibuprofen acyl glucuronide, periplasmatic, no gene assigned.
- ibuprofen-S [cytosol] => ibuprofen-S [periplasm]. beta-glucuronidase reaction product export ibuprofen-S, periplasmatic, no gene assigned.
- ibuprofen-S [extracellular space] <=> ibuprofen-S [periplasm]. ibuprofen-S diffusion extracellular to periplasm, no gene assigned.
- L-isoleucine [extracellular space] <=> L-isoleucine [periplasm]. L-isoleucine diffusion extracellular to periplasm, no gene assigned.
- ATP [cytosol] + H2O [cytosol] + L-isoleucine [periplasm] => ADP [cytosol] + H+ [cytosol] + L-isoleucine [cytosol] + phosphate [cytosol]. L-isoleucine transport via ABC system, periplasmatic, no gene assigned.
- H+ [periplasm] + L-isoleucine [periplasm] <=> H+ [cytosol] + L-isoleucine [cytosol]. L-isoleucine reversible transport via proton symport, periplasmatic, no gene assigned.
- L-isoleucine [periplasm] + Sodium [periplasm] => L-isoleucine [cytosol] + Sodium [cytosol]. Transport of L-Isoleucine  via Sodium Symport, periplasmatic, no gene assigned.
- Indomethacin Glucuronide [extracellular space] <=> Indomethacin Glucuronide [periplasm]. Indomethacin Glucuronide diffusion extracellular to periplasm, no gene assigned.
- H+ [periplasm] + Indomethacin Glucuronide [periplasm] => H+ [cytosol] + Indomethacin Glucuronide [cytosol]. Glucuronate transport in via proton symport Indomethacin Glucuronide, periplasmatic, no gene assigned.
- Indomethacin [cytosol] => Indomethacin [periplasm]. beta-glucuronidase reaction product export Indomethacin, periplasmatic, no gene assigned.
- Indomethacin [extracellular space] <=> Indomethacin [periplasm]. Indomethacin diffusion extracellular to periplasm, no gene assigned.
- Indole [extracellular space] <=> Indole [periplasm]. Indole diffusion extracellular to periplasm, no gene assigned.
- H+ [periplasm] + Indole [periplasm] <=> H+ [cytosol] + Indole [cytosol]. Indole transport via proton symport, reversible, periplasmatic, no gene assigned.
- Inosine [extracellular space] <=> Inosine [periplasm]. Inosine diffusion extracellular to periplasm, no gene assigned.
- H+ [periplasm] + Inosine [periplasm] <=> H+ [cytosol] + Inosine [cytosol]. Inosine Transport in via Proton Symport, Reversible, periplasmatic, no gene assigned.
- Indanyl Glucuronide M1 [extracellular space] <=> Indanyl Glucuronide M1 [periplasm]. Indanyl Glucuronide M1 diffusion extracellular to periplasm, no gene assigned.
- H+ [periplasm] + Indanyl Glucuronide M1 [periplasm] => H+ [cytosol] + Indanyl Glucuronide M1 [cytosol]. Glucuronate transport in via proton symport Indanyl Glucuronide M1, periplasmatic, no gene assigned.
- Indinavir [cytosol] => Indinavir [periplasm]. beta-glucuronidase reaction product export Indinavir, periplasmatic, no gene assigned.
- Indinavir [extracellular space] <=> Indinavir [periplasm]. Indinavir diffusion extracellular to periplasm, no gene assigned.
- Isethionic acid [extracellular space] <=> Isethionic acid [periplasm]. Isethionic acid diffusion extracellular to periplasm, no gene assigned.
- ATP [cytosol] + H2O [cytosol] + Isethionic acid [periplasm] => ADP [cytosol] + H+ [cytosol] + Isethionic acid [cytosol] + phosphate [cytosol]. isethionate transport via ABC system, periplasmatic, no gene assigned.
- Isosorbide 5-Mononitrate 2-Beta-D-Glucuronide [extracellular space] <=> Isosorbide 5-Mononitrate 2-Beta-D-Glucuronide [periplasm]. Isosorbide 5-Mononitrate 2-Beta-D-Glucuronide diffusion extracellular to periplasm, no gene assigned.
- H+ [periplasm] + Isosorbide 5-Mononitrate 2-Beta-D-Glucuronide [periplasm] => H+ [cytosol] + Isosorbide 5-Mononitrate 2-Beta-D-Glucuronide [cytosol]. Glucuronate transport in via proton symport Isosorbide 5-Mononitrate 2-Beta-D-Glucuronide, periplasmatic, no gene assigned.
- Isosorbide 5-Mononitrate [cytosol] => Isosorbide 5-Mononitrate [periplasm]. beta-glucuronidase reaction product export Isosorbide 5-Mononitrate, periplasmatic, no gene assigned.